TCA cycle, glyoxylate bypass in Musicola paradisiaca Ech703

Genome GCF_000023545.1 (Gammaproteobacteria); 2 of 2 orthologous groups present.

- AceA, Isocitrate lyase (COG2224; EC 4.1.3.1): DD703_RS02285 (WP_194250214.1, 434 aa)
  D-threo-isocitrate = glyoxylate + succinate
- AceB, Malate synthase (COG2225; EC 2.3.3.9): DD703_RS02280 (WP_012764080.1, 532 aa)
  glyoxylate + acetyl-CoA + H2O = (S)-malate + CoA + H(+)
